Base excision repair - Antechinus flavipes (yellow-footed antechinus)
KEGG pathway afz03410
Organism: Antechinus flavipes (yellow-footed antechinus) (Eukaryotes > Animals > Mammals > other Metatheria)
Projected from a reference pathway through KEGG orthologs, so not all of it need apply to this organism.
Class: Genetic Information Processing > Replication and repair

[Genes]
POLE (127545349): DNA polymerase epsilon catalytic subunit A [K02324; EC 2.7.7.7]
POLE2 (127549685): DNA polymerase epsilon subunit 2 [K02325; EC 2.7.7.7]
POLE3 (127550801): DNA polymerase epsilon subunit 3 [K02326; EC 2.7.7.7]
POLD1 (127556834): DNA polymerase delta catalytic subunit isoform X1 [K02327; EC 2.7.7.7]
POLD2 (127548837): DNA polymerase delta subunit 2 [K02328]
POLB (127548273): DNA polymerase beta [K02330; EC 2.7.7.7, 4.2.99.-]
POLG (127551385): DNA polymerase gamma 1 [K02332; EC 2.7.7.7]
POLG2 (127560588): DNA polymerase gamma 2 [K02333]
POLD3 (127555083): DNA polymerase delta subunit 3 isoform X1 [K03504]
POLD4 (127541297): DNA polymerase delta subunit 4 isoform X1 [K03505]
POLE4 (127548207): DNA polymerase epsilon subunit 4 [K03506; EC 2.7.7.7]
POLL (127551498): DNA polymerase lambda isoform X1 [K03512; EC 2.7.7.7, 4.2.99.-]
MUTYH (127563418): adenine DNA glycosylase isoform X1 [K03575; EC 3.2.2.31]
UNG (127545593): uracil-DNA glycosylase [K03648; EC 3.2.2.27]
MPG (127542822): DNA-3-methyladenine glycosylase [K03652; EC 3.2.2.21]
OGG1 (127551750): N-glycosylase/DNA lyase isoform X1 [K03660; EC 3.2.2.-, 4.2.99.18]
FEN1 (127541865): flap endonuclease 1 [K04799; EC 3.1.-.-]
PCNA (127548185): proliferating cell nuclear antigen [K04802]
PARG (127551791): poly(ADP-ribose) glycohydrolase [K07759; EC 3.2.1.143]
PNKP (127556599): bifunctional polynucleotide phosphatase/kinase [K08073; EC 3.1.3.32, 2.7.1.78]
NEIL1 (127551964): endonuclease 8-like 1 [K10567; EC 3.2.2.-, 4.2.99.18]
NEIL2 (127548522): endonuclease 8-like 2 [K10568; EC 3.2.2.-, 4.2.99.18]
NEIL3 (127539862): endonuclease 8-like 3 [K10569; EC 3.2.2.-, 4.2.99.18]
LIG1 (127556601): DNA ligase 1 [K10747; EC 6.5.1.1, 6.5.1.6, 6.5.1.7]
RFC1 (127540303): replication factor C subunit 1 [K10754]
RFC4 (127552928): replication factor C subunit 4 [K10755]
RFC2 (127558705): replication factor C subunit 2 [K10755]
RFC5 (127545526): replication factor C subunit 5 [K10756]
RFC3 (127554676): replication factor C subunit 3 [K10756]
APEX1 (127549142): DNA-(apurinic or apyrimidinic site) endonuclease [K10771; EC 3.1.11.2]
NTHL1 (127543424): endonuclease III-like protein 1 isoform X1 [K10773; EC 3.2.2.-, 4.2.99.18]
LIG3 (127558992): DNA ligase 3 isoform X1 [K10776; EC 6.5.1.1]
PARP2 (127549147): poly [ADP-ribose] polymerase 2 isoform X1 [K10798, K28005; EC 2.4.2.-, 2.4.2.30]
PARP3 (127554154): protein mono-ADP-ribosyltransferase PARP3 [K10798; EC 2.4.2.-]
PARP4 (127554770): protein mono-ADP-ribosyltransferase PARP4 isoform X1 [K10798; EC 2.4.2.-]
SMUG1 (127539142): single-strand selective monofunctional uracil DNA glycosylase isoform X1 [K10800; EC 3.2.2.-]
MBD4 (127552216): methyl-CpG-binding domain protein 4 isoform X1 [K10801; EC 3.2.2.-]
HMGB1 (127554697): high mobility group protein B1 [K10802]
127557048: high mobility group protein B1-like [K10802]
XRCC1 (127556406): DNA repair protein XRCC1 isoform X1 [K10803]
TDP1 (127549415): tyrosyl-DNA phosphodiesterase 1 isoform X1 [K10862; EC 3.1.4.-]
APTX (127560706): aprataxin [K10863; EC 3.6.1.70, 3.6.1.71, 3.6.1.72]
ADPRS (127555413): poly(ADP-ribose) glycohydrolase ARH3 [K11687; EC 3.2.1.143]
TDG (127537907): G/T mismatch-specific thymine DNA glycosylase isoform X1 [K20813; EC 3.2.2.29]
PARP1 (127559548): poly [ADP-ribose] polymerase 1 [K24070; EC 2.4.2.30]
